Mild drought

Organism: Panicum hallii ("FIL2")
Source: Plant Reactome R-PHA-9928970

Inferred computationally, by protein orthology, from the curated rice pathway; names of forms and residue numbers follow that pathway's proteins.

Parent pathway: Flowering under drought stress
Contains the pathways:
- Drought escape (DE) via ABA-dependent pathway
- Drought escape (DE) via ABA-independent pathway

Participating genes (sub-pathways included) (13): GQ55_1G302800, GQ55_1G401600, GQ55_2G086000, GQ55_4G197100, GQ55_4G281300, GQ55_4G332500, GQ55_5G274900, GQ55_5G504000, GQ55_7G017000, GQ55_9G223300, GQ55_9G240100, GQ55_9G500400, GQ55_9G636000